L-histidine biosynthesis in Chitinophaga fulva

Class: Amino-acid biosynthesis. Proteins placed by automatic annotation (unreviewed entries).

Sub-pathway: L-histidine from 5-phospho-alpha-D-ribose 1-diphosphate
Step 1 of 9: ATP phosphoribosyltransferase (EC 2.4.2.17). Genes: hisG (HHL17_30650, A0A848GT92)
  1-(5-phospho-beta-D-ribosyl)-ATP + diphosphate = 5-phospho-alpha-D-ribose 1-diphosphate + ATP [RHEA:18473]
Step 3 of 9: phosphoribosyl-AMP cyclohydrolase (EC 3.5.4.19); phosphoribosyl-ATP diphosphatase (EC 3.6.1.31). Genes: hisI (HHL17_30720, A0A848H1A2)
  1-(5-phospho-beta-D-ribosyl)-5'-AMP + H2O = 1-(5-phospho-beta-D-ribosyl)-5-[(5-phospho-beta-D-ribosylamino)methylideneamino]imidazole-4-carboxamide [RHEA:20049]
  1-(5-phospho-beta-D-ribosyl)-ATP + H2O = 1-(5-phospho-beta-D-ribosyl)-5'-AMP + diphosphate + H(+) [RHEA:22828]
Step 4 of 9: 1-(5-phosphoribosyl)-5-[(5-phosphoribosylamino)methylideneamino]imidazole-4-carboxamide isomerase (EC 5.3.1.16). Genes: hisA (HHL17_30710, A0A848GSN0)
  1-(5-phospho-beta-D-ribosyl)-5-[(5-phospho-beta-D-ribosylamino)methylideneamino]imidazole-4-carboxamide = 5-[(5-phospho-1-deoxy-D-ribulos-1-ylimino)methylamino]-1-(5-phospho-beta-D-ribosyl)imidazole-4-carboxamide [RHEA:15469]
Step 5 of 9: imidazole glycerol-phosphate synthase (EC 4.3.2.10). Genes: hisF (HHL17_30715, A0A848GU47)
  5-[(5-phospho-1-deoxy-D-ribulos-1-ylimino)methylamino]-1-(5-phospho-beta-D-ribosyl)imidazole-4-carboxamide + L-glutamine = D-erythro-1-(imidazol-4-yl)glycerol 3-phosphate + 5-amino-1-(5-phospho-beta-D-ribosyl)imidazole-4-carboxamide + L-glutamate + H(+) [RHEA:24793]
Step 5 of 9: imidazole glycerol-phosphate synthase (EC 4.3.2.10); glutaminase (EC 3.5.1.2). Genes: hisH (HHL17_30705, A0A848GSK5)
  5-[(5-phospho-1-deoxy-D-ribulos-1-ylimino)methylamino]-1-(5-phospho-beta-D-ribosyl)imidazole-4-carboxamide + L-glutamine = D-erythro-1-(imidazol-4-yl)glycerol 3-phosphate + 5-amino-1-(5-phospho-beta-D-ribosyl)imidazole-4-carboxamide + L-glutamate + H(+) [RHEA:24793]
  L-glutamine + H2O = L-glutamate + NH4(+) [RHEA:15889]
Step 6 of 9: imidazoleglycerol-phosphate dehydratase (EC 4.2.1.19); histidinol-phosphatase (EC 3.1.3.15). Genes: hisB (HHL17_30665, A0A848GU36)
  D-erythro-1-(imidazol-4-yl)glycerol 3-phosphate = 3-(imidazol-4-yl)-2-oxopropyl phosphate + H2O [RHEA:11040]
  L-histidinol phosphate + H2O = L-histidinol + phosphate [RHEA:14465]
Step 7 of 9: histidinol-phosphate transaminase (EC 2.6.1.9). Genes: hisC (HHL17_30660, A0A848GSL9)
  L-histidinol phosphate + 2-oxoglutarate = 3-(imidazol-4-yl)-2-oxopropyl phosphate + L-glutamate [RHEA:23744]
Step 9 of 9: histidinol dehydrogenase (EC 1.1.1.23). Genes: hisD (HHL17_30655, A0A848GSJ5)
  L-histidinol + 2 NAD(+) + H2O = L-histidine + 2 NADH + 3 H(+) [RHEA:20641]
